Ubiquinone biosynthesis in Brugia pahangi

Class: Cofactor biosynthesis. Proteins placed by automatic annotation (unreviewed entries).

Member: 2-methoxy-6-polyprenyl-1,4-benzoquinol methylase (EC 2.1.1.201). Genes: BPAG_LOCUS13205 (A0A0N4TWG5)
  a 2-methoxy-6-(all-trans-polyprenyl)benzene-1,4-diol + S-adenosyl-L-methionine = a 5-methoxy-2-methyl-3-(all-trans-polyprenyl)benzene-1,4-diol + S-adenosyl-L-homocysteine + H(+) [RHEA:28286]
Member: 3-demethylubiquinol 3-O-methyltransferase (EC 2.1.1.64); polyprenyldihydroxybenzoate methyltransferase (EC 2.1.1.114). Genes: BPAG_LOCUS8549 (A0A0N4TJU3)
  a 3-demethylubiquinol + S-adenosyl-L-methionine = a ubiquinol + S-adenosyl-L-homocysteine + H(+) [RHEA:44380]
  a 3-demethylubiquinone + S-adenosyl-L-methionine = a ubiquinone + S-adenosyl-L-homocysteine [RHEA:81215]
  a 3,4-dihydroxy-5-(all-trans-polyprenyl)benzoate + S-adenosyl-L-methionine = a 4-hydroxy-3-methoxy-5-(all-trans-polyprenyl)benzoate + S-adenosyl-L-homocysteine + H(+) [RHEA:44452]
Member: 4-hydroxybenzoate polyprenyltransferase (EC 2.5.1.39). Genes: BPAG_LOCUS8413 (A0A158PQU7)
  an all-trans-polyprenyl diphosphate + 4-hydroxybenzoate = a 4-hydroxy-3-(all-trans-polyprenyl)benzoate + diphosphate [RHEA:44504]
  all-trans-decaprenyl diphosphate + 4-hydroxybenzoate = 4-hydroxy-3-(all-trans-decaprenyl)benzoate + diphosphate [RHEA:44564]
  all-trans-nonaprenyl diphosphate + 4-hydroxybenzoate = 4-hydroxy-3-(all-trans-nonaprenyl)benzoate + diphosphate [RHEA:17709]
Member: 3-demethoxyubiquinol 3-hydroxylase (EC 1.14.99.60). Genes: BPAG_LOCUS12100 (A0A0N4TTR0)
  a 5-methoxy-2-methyl-3-(all-trans-polyprenyl)benzene-1,4-diol + AH2 + O2 = a 3-demethylubiquinol + A + H2O [RHEA:50908]
